Pathway: Fatty acid biosynthesis - Lautropia mirabilis
KEGG pathway lmir00061
Organism: Lautropia mirabilis (Prokaryotes > Bacteria > Betaproteobacteria > Lautropia)
Projected from a reference pathway through KEGG orthologs, so not all of it need apply to this organism.
Only part of this genome's gene assignments is listed here.
Class: Metabolism > Lipid metabolism

## Fatty acid biosynthesis, elongation (module M00083, complete in this genome)
Step 1: Acetyl-[acyl-carrier protein] + Malonyl-[acyl-carrier protein] => Acetoacetyl-[acp]. Acetyl-[acyl-carrier protein] + Malonyl-[acyl-carrier protein] <=> Acetoacetyl-[acp] + CO2 + Acyl-carrier protein (R04355, EC 2.3.1.179, 2.3.1.41). Catalysed by 3-oxoacyl-[acyl-carrier-protein] synthase I: fabF_2 (NCTC12852_00046), fabB (NCTC12852_01028); 3-oxoacyl-[acyl-carrier-protein] synthase II: fabF_1 (NCTC12852_00043), fabF_3 (NCTC12852_01972).
Step 2: Acetoacetyl-[acp] <=> (3R)-3-Hydroxybutanoyl-[acyl-carrier protein]. (3R)-3-Hydroxybutanoyl-[acyl-carrier protein] + NADP+ <=> Acetoacetyl-[acp] + NADPH + H+ (R04533, EC 1.1.1.100). Catalysed by 3-oxoacyl-[acyl-carrier protein] reductase: fabG_1 (NCTC12852_00044), fabG_4 (NCTC12852_01974), fabG_5 (NCTC12852_02428), fabG_6 (NCTC12852_02569).
Step 3: (3R)-3-Hydroxybutanoyl-[acyl-carrier protein] <=> But-2-enoyl-[acyl-carrier protein]. (3R)-3-Hydroxybutanoyl-[acyl-carrier protein] <=> But-2-enoyl-[acyl-carrier protein] + H2O (R04428, EC 4.2.1.59). Catalysed by 3-hydroxyacyl-[acyl-carrier protein] dehydratase / trans-2-decenoyl-[acyl-carrier protein] isomerase: fabA (NCTC12852_01029); 3-hydroxyacyl-[acyl-carrier-protein] dehydratase: fabZ (NCTC12852_01665).
Step 4: But-2-enoyl-[acyl-carrier protein] <=> Butyryl-[acp]. Butyryl-[acp] + NAD+ <=> But-2-enoyl-[acyl-carrier protein] + NADH + H+ (R04429, EC 1.3.1.9). Catalysed by enoyl-[acyl-carrier protein] reductase I: fabI (NCTC12852_01468). Alternatively: Butyryl-[acp] + NADP+ <=> But-2-enoyl-[acyl-carrier protein] + NADPH + H+ (R04430, EC 1.3.1.10). Catalysed by enoyl-[acyl-carrier protein] reductase I: fabI.
Step 5: Butyryl-[acp] + Malonyl-[acyl-carrier protein] => 3-Oxohexanoyl-[acp]. Butyryl-[acp] + Malonyl-[acyl-carrier protein] <=> 3-Oxohexanoyl-[acp] + CO2 + Acyl-carrier protein (R04952, EC 2.3.1.179, 2.3.1.41). Catalysed by 3-oxoacyl-[acyl-carrier-protein] synthase I: fabF_2, fabB; 3-oxoacyl-[acyl-carrier-protein] synthase II: fabF_1, fabF_3.
Step 6: 3-Oxohexanoyl-[acp] <=> (3R)-3-Hydroxyhexanoyl-[acyl-carrier protein]. (3R)-3-Hydroxyhexanoyl-[acyl-carrier protein] + NADP+ <=> 3-Oxohexanoyl-[acp] + NADPH + H+ (R04953, EC 1.1.1.100). Catalysed by 3-oxoacyl-[acyl-carrier protein] reductase: fabG_1, fabG_4, fabG_5, fabG_6.
Step 7: (3R)-3-Hydroxyhexanoyl-[acyl-carrier protein] <=> trans-Hex-2-enoyl-[acp]. (3R)-3-Hydroxyhexanoyl-[acyl-carrier protein] <=> trans-Hex-2-enoyl-[acp] + H2O (R04954, EC 4.2.1.59). Catalysed by 3-hydroxyacyl-[acyl-carrier protein] dehydratase / trans-2-decenoyl-[acyl-carrier protein] isomerase: fabA; 3-hydroxyacyl-[acyl-carrier-protein] dehydratase: fabZ.
Step 8: trans-Hex-2-enoyl-[acp] <=> Hexanoyl-[acp]. Hexanoyl-[acp] + NAD+ <=> trans-Hex-2-enoyl-[acp] + NADH + H+ (R04955, EC 1.3.1.9). Catalysed by enoyl-[acyl-carrier protein] reductase I: fabI. Alternatively: Hexanoyl-[acp] + NADP+ <=> trans-Hex-2-enoyl-[acp] + NADPH + H+ (R04956, EC 1.3.1.10). Catalysed by enoyl-[acyl-carrier protein] reductase I: fabI.
Step 9: Hexanoyl-[acp] + Malonyl-[acyl-carrier protein] => 3-Oxooctanoyl-[acp]. Hexanoyl-[acp] + Malonyl-[acyl-carrier protein] <=> 3-Oxooctanoyl-[acp] + CO2 + Acyl-carrier protein (R04957, EC 2.3.1.179, 2.3.1.41). Catalysed by 3-oxoacyl-[acyl-carrier-protein] synthase I: fabF_2, fabB; 3-oxoacyl-[acyl-carrier-protein] synthase II: fabF_1, fabF_3.
Step 10: 3-Oxooctanoyl-[acp] <=> (3R)-3-Hydroxyoctanoyl-[acyl-carrier protein]. (3R)-3-Hydroxyoctanoyl-[acyl-carrier protein] + NADP+ <=> 3-Oxooctanoyl-[acp] + NADPH + H+ (R04536, EC 1.1.1.100). Catalysed by 3-oxoacyl-[acyl-carrier protein] reductase: fabG_1, fabG_4, fabG_5, fabG_6.
Step 11: (3R)-3-Hydroxyoctanoyl-[acyl-carrier protein] <=> trans-Oct-2-enoyl-[acp]. (3R)-3-Hydroxyoctanoyl-[acyl-carrier protein] <=> trans-Oct-2-enoyl-[acp] + H2O (R04537, EC 4.2.1.59). Catalysed by 3-hydroxyacyl-[acyl-carrier protein] dehydratase / trans-2-decenoyl-[acyl-carrier protein] isomerase: fabA; 3-hydroxyacyl-[acyl-carrier-protein] dehydratase: fabZ.
Step 12: trans-Oct-2-enoyl-[acp] <=> Octanoyl-[acp]. Octanoyl-[acp] + NAD+ <=> trans-Oct-2-enoyl-[acp] + NADH + H+ (R04958, EC 1.3.1.9). Catalysed by enoyl-[acyl-carrier protein] reductase I: fabI. Alternatively: Octanoyl-[acp] + NADP+ <=> trans-Oct-2-enoyl-[acp] + NADPH + H+ (R04959, EC 1.3.1.10). Catalysed by enoyl-[acyl-carrier protein] reductase I: fabI.
Step 13: Octanoyl-[acp] + Malonyl-[acyl-carrier protein] => 3-Oxodecanoyl-[acp]. Octanoyl-[acp] + Malonyl-[acyl-carrier protein] <=> 3-Oxodecanoyl-[acp] + CO2 + Acyl-carrier protein (R04960, EC 2.3.1.179, 2.3.1.41). Catalysed by 3-oxoacyl-[acyl-carrier-protein] synthase I: fabF_2, fabB; 3-oxoacyl-[acyl-carrier-protein] synthase II: fabF_1, fabF_3.
Step 14: 3-Oxodecanoyl-[acp] <=> (3R)-3-Hydroxydecanoyl-[acyl-carrier protein]. (3R)-3-Hydroxydecanoyl-[acyl-carrier protein] + NADP+ <=> 3-Oxodecanoyl-[acp] + NADPH (R04534, EC 1.1.1.100). Catalysed by 3-oxoacyl-[acyl-carrier protein] reductase: fabG_1, fabG_4, fabG_5, fabG_6.
Step 15: (3R)-3-Hydroxydecanoyl-[acyl-carrier protein] <=> trans-Dec-2-enoyl-[acp]. (3R)-3-Hydroxydecanoyl-[acyl-carrier protein] <=> trans-Dec-2-enoyl-[acp] + H2O (R04535, EC 4.2.1.59). Catalysed by 3-hydroxyacyl-[acyl-carrier protein] dehydratase / trans-2-decenoyl-[acyl-carrier protein] isomerase: fabA; 3-hydroxyacyl-[acyl-carrier-protein] dehydratase: fabZ.
Step 16: trans-Dec-2-enoyl-[acp] <=> Decanoyl-[acp]. Decanoyl-[acp] + NAD+ <=> trans-Dec-2-enoyl-[acp] + NADH + H+ (R04961, EC 1.3.1.9). Catalysed by enoyl-[acyl-carrier protein] reductase I: fabI. Alternatively: Decanoyl-[acp] + NADP+ <=> trans-Dec-2-enoyl-[acp] + NADPH + H+ (R04962, EC 1.3.1.10). Catalysed by enoyl-[acyl-carrier protein] reductase I: fabI.
Step 17: Decanoyl-[acp] + Malonyl-[acyl-carrier protein] => 3-Oxododecanoyl-[acp]. Decanoyl-[acp] + Malonyl-[acyl-carrier protein] <=> 3-Oxododecanoyl-[acp] + CO2 + Acyl-carrier protein (R04963, EC 2.3.1.179, 2.3.1.41). Catalysed by 3-oxoacyl-[acyl-carrier-protein] synthase I: fabF_2, fabB; 3-oxoacyl-[acyl-carrier-protein] synthase II: fabF_1, fabF_3.
Step 18: 3-Oxododecanoyl-[acp] <=> (3R)-3-Hydroxydodecanoyl-[acyl-carrier protein]. (3R)-3-Hydroxydodecanoyl-[acyl-carrier protein] + NADP+ <=> 3-Oxododecanoyl-[acp] + NADPH + H+ (R04964, EC 1.1.1.100). Catalysed by 3-oxoacyl-[acyl-carrier protein] reductase: fabG_1, fabG_4, fabG_5, fabG_6.
Step 19: (3R)-3-Hydroxydodecanoyl-[acyl-carrier protein] <=> trans-Dodec-2-enoyl-[acp]. (3R)-3-Hydroxydodecanoyl-[acyl-carrier protein] <=> trans-Dodec-2-enoyl-[acp] + H2O (R04965, EC 4.2.1.59). Catalysed by 3-hydroxyacyl-[acyl-carrier protein] dehydratase / trans-2-decenoyl-[acyl-carrier protein] isomerase: fabA; 3-hydroxyacyl-[acyl-carrier-protein] dehydratase: fabZ.
Step 20: trans-Dodec-2-enoyl-[acp] <=> Dodecanoyl-[acyl-carrier protein]. Dodecanoyl-[acyl-carrier protein] + NAD+ <=> trans-Dodec-2-enoyl-[acp] + NADH + H+ (R04724, EC 1.3.1.9). Catalysed by enoyl-[acyl-carrier protein] reductase I: fabI. Alternatively: Dodecanoyl-[acyl-carrier protein] + NADP+ <=> trans-Dodec-2-enoyl-[acp] + NADPH + H+ (R04725, EC 1.3.1.10). Catalysed by enoyl-[acyl-carrier protein] reductase I: fabI.
Step 21: Dodecanoyl-[acyl-carrier protein] + Malonyl-[acyl-carrier protein] => 3-Oxotetradecanoyl-[acp]. Dodecanoyl-[acyl-carrier protein] + Malonyl-[acyl-carrier protein] <=> 3-Oxotetradecanoyl-[acp] + CO2 + Acyl-carrier protein (R04726, EC 2.3.1.179, 2.3.1.41). Catalysed by 3-oxoacyl-[acyl-carrier-protein] synthase I: fabF_2, fabB; 3-oxoacyl-[acyl-carrier-protein] synthase II: fabF_1, fabF_3.
Step 22: 3-Oxotetradecanoyl-[acp] <=> (3R)-3-Hydroxytetradecanoyl-[acyl-carrier protein]. (3R)-3-Hydroxytetradecanoyl-[acyl-carrier protein] + NADP+ <=> 3-Oxotetradecanoyl-[acp] + NADPH + H+ (R04566, EC 1.1.1.100). Catalysed by 3-oxoacyl-[acyl-carrier protein] reductase: fabG_1, fabG_4, fabG_5, fabG_6.
Step 23: (3R)-3-Hydroxytetradecanoyl-[acyl-carrier protein] <=> trans-Tetradec-2-enoyl-[acp]. (3R)-3-Hydroxytetradecanoyl-[acyl-carrier protein] <=> trans-Tetradec-2-enoyl-[acp] + H2O (R04568, EC 4.2.1.59). Catalysed by 3-hydroxyacyl-[acyl-carrier protein] dehydratase / trans-2-decenoyl-[acyl-carrier protein] isomerase: fabA; 3-hydroxyacyl-[acyl-carrier-protein] dehydratase: fabZ.
Step 24: trans-Tetradec-2-enoyl-[acp] <=> Tetradecanoyl-[acp]. Tetradecanoyl-[acp] + NAD+ <=> trans-Tetradec-2-enoyl-[acp] + NADH + H+ (R04966, EC 1.3.1.9). Catalysed by enoyl-[acyl-carrier protein] reductase I: fabI. Alternatively: Tetradecanoyl-[acp] + NADP+ <=> trans-Tetradec-2-enoyl-[acp] + NADPH + H+ (R04967, EC 1.3.1.10). Catalysed by enoyl-[acyl-carrier protein] reductase I: fabI.
Step 25: Tetradecanoyl-[acp] + Malonyl-[acyl-carrier protein] => 3-Oxohexadecanoyl-[acp]. Tetradecanoyl-[acp] + Malonyl-[acyl-carrier protein] <=> 3-Oxohexadecanoyl-[acp] + CO2 + Acyl-carrier protein (R04968, EC 2.3.1.179, 2.3.1.41). Catalysed by 3-oxoacyl-[acyl-carrier-protein] synthase I: fabF_2, fabB; 3-oxoacyl-[acyl-carrier-protein] synthase II: fabF_1, fabF_3.
Step 26: 3-Oxohexadecanoyl-[acp] <=> (3R)-3-Hydroxypalmitoyl-[acyl-carrier protein]. (3R)-3-Hydroxypalmitoyl-[acyl-carrier protein] + NADP+ <=> 3-Oxohexadecanoyl-[acp] + NADPH + H+ (R04543, EC 1.1.1.100). Catalysed by 3-oxoacyl-[acyl-carrier protein] reductase: fabG_1, fabG_4, fabG_5, fabG_6.
Step 27: (3R)-3-Hydroxypalmitoyl-[acyl-carrier protein] <=> trans-Hexadec-2-enoyl-[acp]. (3R)-3-Hydroxypalmitoyl-[acyl-carrier protein] <=> trans-Hexadec-2-enoyl-[acp] + H2O (R04544, EC 4.2.1.59). Catalysed by 3-hydroxyacyl-[acyl-carrier protein] dehydratase / trans-2-decenoyl-[acyl-carrier protein] isomerase: fabA; 3-hydroxyacyl-[acyl-carrier-protein] dehydratase: fabZ.
Step 28: trans-Hexadec-2-enoyl-[acp] <=> Hexadecanoyl-[acp]. Hexadecanoyl-[acp] + NAD+ <=> trans-Hexadec-2-enoyl-[acp] + NADH + H+ (R04969, EC 1.3.1.9). Catalysed by enoyl-[acyl-carrier protein] reductase I: fabI. Alternatively: Hexadecanoyl-[acp] + NADP+ <=> trans-Hexadec-2-enoyl-[acp] + NADPH + H+ (R04970, EC 1.3.1.10). Catalysed by enoyl-[acyl-carrier protein] reductase I: fabI.

## Fatty acid biosynthesis, initiation (module M00082, complete in this genome)
Step 1: Acetyl-CoA <=> Malonyl-CoA. ATP + Acetyl-CoA + HCO3- <=> ADP + Orthophosphate + Malonyl-CoA (R00742, EC 6.4.1.2). Catalysed by acetyl-CoA carboxylase, biotin carboxylase subunit: accC_1 (NCTC12852_00931); acetyl-CoA carboxylase carboxyl transferase subunit alpha: accA (NCTC12852_02053); acetyl-CoA carboxylase carboxyl transferase subunit beta: accD (NCTC12852_01517); acetyl-CoA carboxylase biotin carboxyl carrier protein: accB (NCTC12852_00932); acetyl-CoA/propionyl-CoA/long-chain acyl-CoA carboxylase, biotin carboxylase, biotin carboxyl carrier protein: accC_2 (NCTC12852_02435).
Step 2: Malonyl-CoA => Malonyl-[acyl-carrier protein]. Malonyl-CoA + Acyl-carrier protein <=> CoA + Malonyl-[acyl-carrier protein] (R01626, EC 2.3.1.39). Catalysed by [acyl-carrier-protein] S-malonyltransferase: fabD (NCTC12852_01975).
Step 3: From the substrate of step 1: Acetyl-CoA => Acetyl-[acyl-carrier protein]. Reaction R01624.
Step 4: Acetyl-[acyl-carrier protein] + Malonyl-[acyl-carrier protein] => Acetoacetyl-[acp]. Reaction R04355 (fabF_2, fabB, fabF_1, fabF_3), as in step 1 of module M00083.
  Alternative to steps 3-4: Acetyl-CoA + Malonyl-[acyl-carrier protein] => Acetoacetyl-[acp]. Acetyl-CoA + Malonyl-[acyl-carrier protein] <=> Acetoacetyl-[acp] + CoA + CO2 (R10707, EC 2.3.1.180). Catalysed by 3-oxoacyl-[acyl-carrier-protein] synthase III: fabH (NCTC12852_01976).

## Further reactions
  Hexadecanoic acid => Palmitoyl-CoA. ATP + Hexadecanoic acid + CoA <=> AMP + Palmitoyl-CoA + Diphosphate (R01280, EC 6.2.1.3). Catalysed by long-chain-fatty-acid---CoA ligase: fadD_1 (NCTC12852_01562), fadD_2 (NCTC12852_02593).
  Acyl-[acyl-carrier protein] + Malonyl-[acyl-carrier protein] => 3-Oxoacyl-[acyl-carrier protein]. Acyl-[acyl-carrier protein] + Malonyl-[acyl-carrier protein] <=> 3-Oxoacyl-[acyl-carrier protein] + CO2 + Acyl-carrier protein (R02768, EC 2.3.1.179, 2.3.1.41). Catalysed by 3-oxoacyl-[acyl-carrier-protein] synthase I: fabF_2, fabB; 3-oxoacyl-[acyl-carrier-protein] synthase II: fabF_1, fabF_3.
  3-Oxoacyl-[acyl-carrier protein] <=> (3R)-3-Hydroxyacyl-[acyl-carrier protein]. (3R)-3-Hydroxyacyl-[acyl-carrier protein] + NADP+ <=> 3-Oxoacyl-[acyl-carrier protein] + NADPH + H+ (R02767, EC 1.1.1.100). Catalysed by 3-oxoacyl-[acyl-carrier protein] reductase: fabG_1, fabG_4, fabG_5, fabG_6.
  (3R)-3-Hydroxyacyl-[acyl-carrier protein] <=> trans-2,3-Dehydroacyl-[acyl-carrier protein]. (3R)-3-Hydroxyacyl-[acyl-carrier protein] <=> trans-2,3-Dehydroacyl-[acyl-carrier protein] + H2O (R10208, EC 4.2.1.59). Catalysed by 3-hydroxyacyl-[acyl-carrier protein] dehydratase / trans-2-decenoyl-[acyl-carrier protein] isomerase: fabA; 3-hydroxyacyl-[acyl-carrier-protein] dehydratase: fabZ.
  trans-2,3-Dehydroacyl-[acyl-carrier protein] <=> Acyl-[acyl-carrier protein]. Acyl-[acyl-carrier protein] + NAD+ <=> trans-2,3-Dehydroacyl-[acyl-carrier protein] + NADH + H+ (R01403, EC 1.3.1.9). Catalysed by enoyl-[acyl-carrier protein] reductase I: fabI.
  trans-2,3-Dehydroacyl-[acyl-carrier protein] <=> Acyl-[acyl-carrier protein]. Acyl-[acyl-carrier protein] + NADP+ <=> trans-2,3-Dehydroacyl-[acyl-carrier protein] + NADPH + H+ (R01404, EC 1.3.1.10). Catalysed by enoyl-[acyl-carrier protein] reductase I: fabI.
  Hexadecanoyl-[acp] + Malonyl-[acyl-carrier protein] => 3-Oxostearoyl-[acp]. Hexadecanoyl-[acp] + Malonyl-[acyl-carrier protein] <=> 3-Oxostearoyl-[acp] + Acyl-carrier protein + CO2 (R07762, EC 2.3.1.179, 2.3.1.41). Catalysed by 3-oxoacyl-[acyl-carrier-protein] synthase I: fabF_2, fabB; 3-oxoacyl-[acyl-carrier-protein] synthase II: fabF_1, fabF_3.
  3-Oxostearoyl-[acp] <=> (3R)-3-Hydroxyoctadecanoyl-[acyl-carrier protein]. 3-Oxostearoyl-[acp] + NADPH + H+ <=> (3R)-3-Hydroxyoctadecanoyl-[acyl-carrier protein] + NADP+ (R07763, EC 1.1.1.100). Catalysed by 3-oxoacyl-[acyl-carrier protein] reductase: fabG_1, fabG_4, fabG_5, fabG_6.
  (3R)-3-Hydroxyoctadecanoyl-[acyl-carrier protein] <=> (2E)-Octadecenoyl-[acp]. (3R)-3-Hydroxyoctadecanoyl-[acyl-carrier protein] <=> (2E)-Octadecenoyl-[acp] + H2O (R07764, EC 2.3.1.-, 4.2.1.-). Catalysed by 3-hydroxyacyl-[acyl-carrier-protein] dehydratase: fabZ.
  (2E)-Octadecenoyl-[acp] <=> Octadecanoyl-[acyl-carrier protein]. (2E)-Octadecenoyl-[acp] + NADH + H+ <=> Octadecanoyl-[acyl-carrier protein] + NAD+ (R07765, EC 1.3.1.9). Catalysed by enoyl-[acyl-carrier protein] reductase I: fabI.
  trans-Dec-2-enoyl-[acp] <=> cis-Dec-3-enoyl-[acp] (R07639, EC 5.3.3.14). Catalysed by 3-hydroxyacyl-[acyl-carrier protein] dehydratase / trans-2-decenoyl-[acyl-carrier protein] isomerase: fabA.
  Long-chain fatty acid => Long-chain acyl-CoA. ATP + Long-chain fatty acid + CoA <=> AMP + Diphosphate + Long-chain acyl-CoA (R00390, EC 6.2.1.3). Catalysed by long-chain-fatty-acid---CoA ligase: fadD_1, fadD_2.

## Modules complete in this genome
  beta-Oxidation, acyl-CoA synthesis (M00086)
  Fatty acid biosynthesis, initiation (M00082)
  Fatty acid biosynthesis, elongation (M00083)
